Coenzyme F0 biosynthesis in Gordonia lacunae

Class: Cofactor biosynthesis. Proteins placed by automatic annotation (unreviewed entries).

Member: 7,8-didemethyl-8-hydroxy-5-deazariboflavin synthase (EC 4.3.1.32). Genes: CA982_06835 (A0A243QCW9)
  5-amino-5-(4-hydroxybenzyl)-6-(D-ribitylimino)-5,6-dihydrouracil + S-adenosyl-L-methionine = 7,8-didemethyl-8-hydroxy-5-deazariboflavin + 5'-deoxyadenosine + L-methionine + NH4(+) + H(+) [RHEA:55204]
